Organism: Pantoea rodasii. Proteins placed by automatic annotation (unreviewed entries).

Sub-pathway: L-cysteine from L-serine
Step 1 of 2: serine O-acetyltransferase (EC 2.3.1.30). Genes: PRCB_12480 (A0A2M9WCB6)
  L-serine + acetyl-CoA = O-acetyl-L-serine + CoA [RHEA:24560]
Step 2 of 2: cysteine synthase (EC 2.5.1.47). Genes: cysM (PRCB_08205, A0A2M9WGJ5), cysK (PRCB_08175, A0A2M9WGN7)
  O-acetyl-L-serine + hydrogen sulfide = L-cysteine + acetate [RHEA:14829]

Pathway: L-cysteine biosynthesis (amino-acid biosynthesis) in Pantoea rodasii.
